Butanoate metabolism - Pseudomonas yamanorum
KEGG pathway pym00650
Organism: Pseudomonas yamanorum (Prokaryotes > Bacteria > other Gammaproteobacteria > Pseudomonas)
Genes are placed on KEGG's reference pathway by orthology. The organism may not use every step.
Class: Metabolism > Carbohydrate metabolism

## GABA (gamma-Aminobutyrate) shunt (module M00027, complete in this genome)
Step 1: L-Glutamate => 4-Aminobutanoate. L-Glutamate <=> 4-Aminobutanoate + CO2 (R00261, EC 4.1.1.15). Catalysed by glutamate decarboxylase: AK972_2717.
Step 2: 4-Aminobutanoate <=> Succinate semialdehyde. 4-Aminobutanoate + 2-Oxoglutarate <=> Succinate semialdehyde + L-Glutamate (R01648, EC 2.6.1.19). Catalysed by 4-aminobutyrate aminotransferase / (S)-3-amino-2-methylpropionate transaminase / 5-aminovalerate transaminase: AK972_0932; 5-aminovalerate/4-aminobutyrate aminotransferase: AK972_5758.
Step 3: Succinate semialdehyde => Succinate. Succinate semialdehyde + NAD+ + H2O <=> Succinate + NADH + H+ (R00713, EC 1.2.1.16, 1.2.1.24). Catalysed by succinate-semialdehyde dehydrogenase / glutarate-semialdehyde dehydrogenase: AK972_2520, AK972_5759; succinate-semialdehyde dehydrogenase: AK972_3894. Alternatively: Succinate semialdehyde + NADP+ + H2O <=> Succinate + NADPH + H+ (R00714, EC 1.2.1.16, 1.2.1.79). Catalysed by succinate-semialdehyde dehydrogenase / glutarate-semialdehyde dehydrogenase: AK972_2520, AK972_5759; succinate-semialdehyde dehydrogenase: AK972_3894.

## Ketone body biosynthesis, acetyl-CoA => acetoacetate/3-hydroxybutyrate/acetone (module M00088, partly present)
Step 1: Acetyl-CoA <=> Acetoacetyl-CoA. 2 Acetyl-CoA <=> CoA + Acetoacetyl-CoA (R00238, EC 2.3.1.9). Catalysed by acetyl-CoA C-acetyltransferase: AK972_1416, AK972_2203, AK972_2356, AK972_2817, AK972_3527, AK972_5254.
Step 2: Acetoacetyl-CoA + Acetyl-CoA => (S)-3-Hydroxy-3-methylglutaryl-CoA. Reaction R01978. No gene is listed for this step.
Step 3: (S)-3-Hydroxy-3-methylglutaryl-CoA => Acetoacetate + Acetyl-CoA. (S)-3-Hydroxy-3-methylglutaryl-CoA <=> Acetyl-CoA + Acetoacetate (R01360, EC 4.1.3.4). Catalysed by hydroxymethylglutaryl-CoA lyase: AK972_1904, AK972_4559.
Step 4: Acetoacetate <=> (R)-3-Hydroxybutanoate. (R)-3-Hydroxybutanoate + NAD+ <=> Acetoacetate + NADH + H+ (R01361, EC 1.1.1.30). Catalysed by 3-hydroxybutyrate dehydrogenase: AK972_2275.
Step 5: From the product of step 3: Acetoacetate => Acetone. Reaction R01366. No gene is listed for this step.

## Further reactions
  Acetoacetate <=> Acetoacetyl-CoA. Succinyl-CoA + Acetoacetate <=> Succinate + Acetoacetyl-CoA (R00410, EC 2.8.3.5). Catalysed by 3-oxoacid CoA-transferase subunit A: AK972_3525; 3-oxoacid CoA-transferase subunit B: AK972_3526.
  Acetoacetate => Acetoacetyl-CoA. ATP + Acetoacetate + CoA <=> AMP + Diphosphate + Acetoacetyl-CoA (R01357, EC 6.2.1.16). Catalysed by acetoacetyl-CoA synthetase: AK972_2274.
  Succinate <=> Fumarate. Quinone + Succinate <=> Hydroquinone + Fumarate (R02164, EC 1.3.5.1). Catalysed by succinate dehydrogenase flavoprotein subunit: AK972_1577; succinate dehydrogenase iron-sulfur subunit: AK972_1578; succinate dehydrogenase cytochrome b subunit: AK972_1575; succinate dehydrogenase membrane anchor subunit: AK972_1576.
  (R)-Malate <=> Pyruvate. (R)-Malate + NAD+ <=> Pyruvate + CO2 + NADH + H+ (R00215, EC 1.1.1.83). Catalysed by tartrate dehydrogenase/decarboxylase / D-malate dehydrogenase: AK972_1749.
  Pyruvate => (S)-2-Acetolactate. (S)-2-Acetolactate + CO2 <=> 2 Pyruvate (R00226, EC 2.2.1.6). Catalysed by acetolactate synthase I/II/III large subunit: AK972_4474, AK972_5114; acetolactate synthase I/III small subunit: AK972_5113.
  Butanoyl-CoA => Crotonoyl-CoA. Butanoyl-CoA + FAD <=> FADH2 + Crotonoyl-CoA (R01175, EC 1.3.8.1). Catalysed by butyryl-CoA dehydrogenase: AK972_2818.
  Crotonoyl-CoA => Butanoyl-CoA. Butanoyl-CoA + NAD+ <=> Crotonoyl-CoA + NADH + H+ (R01171, EC 1.3.1.44). Catalysed by enoyl-[acyl-carrier protein] reductase / trans-2-enoyl-CoA reductase (NAD+): AK972_4193.
  Crotonoyl-CoA <=> (S)-3-Hydroxybutanoyl-CoA. (S)-3-Hydroxybutanoyl-CoA <=> Crotonoyl-CoA + H2O (R03026, EC 4.2.1.17). Catalysed by enoyl-CoA hydratase: AK972_2819, AK972_3992; 3-hydroxyacyl-CoA dehydrogenase / enoyl-CoA hydratase / 3-hydroxybutyryl-CoA epimerase: AK972_1417; 3-hydroxyacyl-CoA dehydrogenase / enoyl-CoA hydratase / 3-hydroxybutyryl-CoA epimerase / enoyl-CoA isomerase: AK972_4244.
  (S)-3-Hydroxybutanoyl-CoA <=> Acetoacetyl-CoA. (S)-3-Hydroxybutanoyl-CoA + NAD+ <=> Acetoacetyl-CoA + NADH + H+ (R01975, EC 1.1.1.35). Catalysed by 3-hydroxyacyl-CoA dehydrogenase / enoyl-CoA hydratase / 3-hydroxybutyryl-CoA epimerase: AK972_1417; 3-hydroxyacyl-CoA dehydrogenase / enoyl-CoA hydratase / 3-hydroxybutyryl-CoA epimerase / enoyl-CoA isomerase: AK972_4244.
  (S)-3-Hydroxybutanoyl-CoA <=> Acetoacetyl-CoA. (S)-3-Hydroxybutanoyl-CoA + NADP+ <=> Acetoacetyl-CoA + NADPH + H+ (R01976, EC 1.1.1.157). Catalysed by 3-hydroxybutyryl-CoA dehydrogenase: AK972_3991.
  (S)-3-Hydroxybutanoyl-CoA <=> (R)-3-Hydroxybutanoyl-CoA (R03276, EC 5.1.2.3). Catalysed by 3-hydroxyacyl-CoA dehydrogenase / enoyl-CoA hydratase / 3-hydroxybutyryl-CoA epimerase: AK972_1417; 3-hydroxyacyl-CoA dehydrogenase / enoyl-CoA hydratase / 3-hydroxybutyryl-CoA epimerase / enoyl-CoA isomerase: AK972_4244.
  (R)-3-Hydroxybutanoyl-CoA <=> Crotonoyl-CoA. (R)-3-Hydroxybutanoyl-CoA <=> Crotonoyl-CoA + H2O (R03027, EC 4.2.1.55). Catalysed by 3-hydroxybutyryl-CoA dehydratase: AK972_1199.
  (R)-3-Hydroxybutanoyl-CoA <=> Poly-beta-hydroxybutyrate. n (R)-3-Hydroxybutanoyl-CoA <=> Poly-beta-hydroxybutyrate + n CoA (R04254, EC 2.3.1.304). Catalysed by poly[(R)-3-hydroxyalkanoate] polymerase subunit PhaC: AK972_5521, AK972_5523.
  Maleic acid <=> Fumarate (R01087, EC 5.2.1.1). Catalysed by maleate isomerase: AK972_2672.
  2-Hydroxyglutarate <=> 2-Hydroxyglutaryl-CoA. Acetyl-CoA + 2-Hydroxyglutarate <=> Acetate + 2-Hydroxyglutaryl-CoA (R04000, EC 2.8.3.12). Catalysed by glutaconate CoA-transferase, subunit A: AK972_4617; glutaconate CoA-transferase, subunit B: AK972_4616.
  Succinyl-CoA <=> Succinate. Succinyl-CoA + Acetate <=> Acetyl-CoA + Succinate (R10343, EC 2.8.3.18). Catalysed by succinyl-CoA:acetate CoA-transferase: AK972_5821.

## Compounds on the reference map, across all species
Pyruvate; Acetyl-CoA; L-Glutamate; 2-Oxoglutarate; Succinate; Succinyl-CoA; Fumarate; Methanol; Butanoyl-CoA; Acetoacetate; Acetone; Succinate semialdehyde; Butanoic acid; Acetoacetyl-CoA; 4-Aminobutanoate; (S)-3-Hydroxy-3-methylglutaryl-CoA; (R)-Malate; Diacetyl; (R)-Acetoin; Crotonoyl-CoA; 4-Hydroxybutanoic acid; (R)-3-Hydroxybutanoate; (S)-3-Hydroxybutanoyl-CoA; Maleic acid; Butanal; (S)-Acetoin; Propan-2-ol; Vinylacetyl-CoA; Glutaconyl-1-CoA; Butanoylphosphate; 2-Hydroxyglutarate; (R,R)-Butane-2,3-diol; (S,S)-Butane-2,3-diol; 2-Hydroxyglutaryl-CoA; (R)-3-Hydroxybutanoyl-CoA; (R)-3-((R)-3-Hydroxybutanoyloxy)butanoate; (S)-2-Acetolactate; 1-Butanol; Poly-beta-hydroxybutyrate; 3-Butynoate; 3-Butyn-1-al; 3-Butyn-1-ol; 4-Hydroxybutyryl-CoA; Methyl acetate; meso-2,3-Butanediol; Propane; Butane

## Modules complete in this genome
  GABA (gamma-Aminobutyrate) shunt (M00027)

## Related pathways
  Glycolysis / Gluconeogenesis; Citrate cycle (TCA cycle); Alanine, aspartate and glutamate metabolism; Arginine and proline metabolism; Pyruvate metabolism; Vitamin B6 metabolism
